293424.21 (emmamglass/bacterialvaginosis_interactions): Methane metabolism
Organism: uncultured Gardnerella sp.
3 reactions and 4 genes.
The model file names no subsystems; reactions are grouped by the subsystem or pathway that their identifiers have in BiGG, VMH, KEGG or MetaCyc, so a group may be only a fragment of its pathway.
Gene identifiers with a prefix, such as lae:LBAT_0323, appear to be sequence matches in KEGG and can belong to other species.

- H4MPT + L-Serine ⇌ 5,10-Methylenetetrahydromethanopterin + H2O + Glycine in the cytosol. 5,10-methylenetetrahydromethanopterin:glycine hydroxymethyltransferase (EC 2.1.2.-, 2.1.2.1), encoded by lae:LBAT_0323 or fnc:HMPREF0946_01282.
- D-arabino-6-Phospho-hex-3-ulose ⇌ D-fructose-6-phosphate in the cytosol. D-Arabino-Hex-3-Ulose-6-Phosphate Isomerase (EC 5.3.1.27), encoded by lmu:LBLM1_00430.
- 7,8-didemethyl-8-hydroxy-5-deazariboflavin + lactyl-(2)-diphospho-(5')-guanosine → 10-[(2S,3S,4R)-5-{[(1S)-1-carboxylatoethyl phosphonato]oxy}-2,3,4-trihydroxypentyl]-8-hydroxy- 2,4-dioxo-2H,3H,4H,10H-pyrimido[4,5-b]quinolin-3-ide + H+ + GMP in the cytosol. (2S)-Lactyl-2-Diphospho-5'-Guanosine:7,8-Didemethyl-8-Hydroxy-5-Deazariboflavin Lactylphosphotransferase (EC 2.7.8.28), encoded by mzi:HWN40_11685.